# Glycosylphosphatidylinositol (GPI)-anchor biosynthesis - Phoxinus phoxinus (Eurasian minnow)
KEGG pathway pphx00563
Organism: Phoxinus phoxinus (Eurasian minnow)
Derived from the reference map by orthology, which does not show that the pathway is active here.
Only part of this genome's gene assignments is listed here.
Class: Metabolism > Glycan biosynthesis and metabolism

[Reactions]
* 1-Phosphatidyl-D-myo-inositol => (GlcNAc)1 (Ino-P)1. UDP-N-acetyl-D-glucosamine + 1-Phosphatidyl-D-myo-inositol <=> UDP + G00143 (R05916, EC 2.4.1.198). Catalysed by phosphatidylinositol N-acetylglucosaminyltransferase subunit Q: pigq (306995158).
* (GlcNAc)1 (Ino-P)1 => (GlcN)1 (Ino-P)1. G00143 + H2O <=> G00144 + Acetate (R05917, EC 3.5.1.89). Catalysed by N-acetylglucosaminylphosphatidylinositol deacetylase: pigl (306995636).
* (GlcN)1 (Ino(acyl)-P)1 (Man)2 <=> (GlcN)1 (Ino(acyl)-P)1 (Man)2 (EtN)1 (P)1. G13128 + Phosphatidylethanolamine <=> G00148 + 1,2-Diacyl-sn-glycerol (R12351, EC 2.7.-.-). Catalysed by GPI ethanolamine phosphate transferase 1: pign (306992315).
* (GlcN)1 (Ino(acyl)-P)1 (Man)3 (EtN)1 (P)1 => (GlcN)1 (Ino(acyl)-P)1 (Man)3 (EtN)2 (P)2. Phosphatidylethanolamine + G00149 <=> 1,2-Diacyl-sn-glycerol + G13044 (R08107, EC 2.7.-.-). Catalysed by GPI ethanolamine phosphate transferase 2/3 subunit F: pigf (306989844).
* (GlcN)1 (Ino(acyl)-P)1 (Man)3 (EtN)2 (P)2 => (GlcN)1 (Ino(acyl)-P)1 (Man)3 (EtN)3 (P)3. Phosphatidylethanolamine + G13044 <=> 1,2-Diacyl-sn-glycerol + G13152 (R12702, EC 2.7.-.-). Catalysed by GPI ethanolamine phosphate transferase 2/3 subunit F: pigf.
* C22963 => C22964. C22963 + H2O <=> C22964 + Unsaturated fatty acid (R13394, EC 3.1.1.-). Catalysed by post-GPI attachment to proteins factor 3: pgap3 (306990104).
* (GlcN)1 (Ino(acyl)-P)1 (Man)4 (EtN)1 (P)1 + Phosphatidylethanolamine => (GlcN)1 (Ino(acyl)-P)1 (Man)4 (EtN)2 (P)2. Phosphatidylethanolamine + G00140 <=> 1,2-Diacyl-sn-glycerol + G00141 (R05923, EC 2.7.-.-). Catalysed by GPI ethanolamine phosphate transferase 2/3 subunit F: pigf.
* (GlcN)1 (Ino(acyl)-P)1 (Man)4 (EtN)2 (P)2 + Phosphatidylethanolamine => (GlcN)1 (Ino(acyl)-P)1 (Man)4 (EtN)3 (P)3. Phosphatidylethanolamine + G00141 <=> 1,2-Diacyl-sn-glycerol + G00151 (R05924, EC 2.7.-.-). Catalysed by GPI ethanolamine phosphate transferase 2/3 subunit F: pigf.
* C22966 => C22967. C22966 + H2O <=> C22967 + Unsaturated fatty acid (R13395, EC 3.1.1.-). Catalysed by post-GPI attachment to proteins factor 3: pgap3.
* (GlcN)1 (Man)3 (EtN)2 (P)2 (protein)1 (Ino-P)1 => (GalNAc)1 (GlcN)1 (Man)3 (EtN)2 (P)2 (protein)1 (Ino-P)1. UDP-N-acetyl-D-galactosamine + G13046 <=> UDP + G13350 (R13390). Catalysed by post-GPI attachment to proteins factor 4: pgap4 (306990233).
* (GalNAc)1 (GlcN)1 (Man)3 (EtN)2 (P)2 (protein)1 (Ino-P)1 => (Gal)1 (GalNAc)1 (GlcN)1 (Man)3 (EtN)2 (P)2 (protein)1 (Ino-P)1. UDP-D-galactose + G13350 <=> UDP + G13351 (R13391, EC 2.4.1.62). Catalysed by ganglioside galactosyltransferase: b3galt4 (307012104).

[Other genes on the map]
* pigk (306999411): GPI-anchor transamidase subunit K [K05290]

[Modules complete in this genome]
* GPI-anchor remodeling (M00983)
